Pyrimidine metabolism in Alkalispirochaeta alkalica DSM 8900
Subsystem of EMBL GEMs Alkalispirochaeta alkalica DSM 8900, a genome-scale metabolic model of Alkalispirochaeta alkalica DSM 8900. It holds 4 reactions and 4 genes.
The model file names no subsystems; reactions are grouped by the subsystem or pathway that their identifiers have in BiGG, VMH, KEGG or MetaCyc, so a group may be only a fragment of its pathway.

1. DCTP deaminase, EC 3.5.4.13
   CTP + H+ + H2O => Ammonium + UTP  (cytosol)
   Genes: WP_018525641.1

2. ITP:cytidine 5'-phosphotransferase, EC 2.7.1.48
   Cytidine + ITP => CMP + H+ + IDP  (cytosol)
   Genes: WP_018526799.1

3. Thymidylate synthase (FAD dependent), EC 2.1.1.148
   DUMP + H+ + 5,10-Methylenetetrahydrofolate + NADPH => DTMP + NADP+ + 5,6,7,8-Tetrahydrofolate  (cytosol)
   Genes: WP_083914855.1

4. Uridine kinase (ITP:Uridine), EC 2.7.1.48
   ITP + Uridine => H+ + IDP + UMP  (cytosol)
   Genes: WP_018526799.1 or WP_018527352.1

Genes: WP_018525641.1, WP_018526799.1, WP_083914855.1, WP_018527352.1